N(7)-methylguanine-tRNA biosynthesis in Mizuhopecten yessoensis

Class: tRNA modification. Proteins placed by automatic annotation (unreviewed entries).

Member: tRNA (guanine(46)-N(7))-methyltransferase (EC 2.1.1.33). Genes: KP79_PYT17872 (A0A210PIR9)
  guanosine(46) in tRNA + S-adenosyl-L-methionine = N(7)-methylguanosine(46) in tRNA + S-adenosyl-L-homocysteine [RHEA:42708]
